# Spipo26G0023400 targets

Organism: Spirodela polyrhiza
Source: PlantRegMap
Method: promoter scan with the factor's binding motif, no further support

Genes with the motif in their promoter (324):
Spipo0G0116300, Spipo3G0078500, Spipo12G0013100, Spipo24G0002100, Spipo26G0012900, Spipo13G0053300, Spipo17G0016600, Spipo13G0036400, Spipo16G0037900, Spipo6G0026300, Spipo7G0042000, Spipo6G0050500, Spipo2G0068900, Spipo0G0006300, Spipo21G0001700, Spipo1G0037500, Spipo32G0006200, Spipo23G0033000, Spipo12G0021100, Spipo12G0006800, Spipo29G0013400, Spipo15G0040100, Spipo8G0002400, Spipo1G0031500, Spipo19G0000800,
Spipo20G0005700, Spipo0G0180200, Spipo0G0020300, Spipo23G0018700, Spipo0G0187300, Spipo11G0028500, Spipo0G0046900, Spipo1G0003500, Spipo5G0006500, Spipo7G0051200, Spipo23G0016600, Spipo0G0168800, Spipo1G0086900, Spipo4G0058900, Spipo20G0009700, Spipo22G0024000, Spipo8G0070400, Spipo0G0160400, Spipo2G0023700, Spipo19G0026900, Spipo22G0002500, Spipo22G0037000, Spipo23G0018800, Spipo15G0014700, Spipo25G0006900,
Spipo5G0051200, Spipo10G0051900, Spipo20G0016900, Spipo16G0036800, Spipo29G0008500, Spipo4G0039300, Spipo18G0007100, Spipo9G0041300, Spipo13G0024900, Spipo22G0019100, Spipo6G0054500, Spipo18G0027000, Spipo5G0039000, Spipo5G0057300, Spipo6G0022100, Spipo3G0069700, Spipo2G0122300, Spipo21G0029500, Spipo0G0189900, Spipo2G0016400, Spipo19G0010600, Spipo3G0005100, Spipo16G0023800, Spipo6G0012100, Spipo3G0113100,
Spipo11G0025500, Spipo27G0017800, Spipo10G0004500, Spipo0G0064900, Spipo15G0014800, Spipo17G0050000, Spipo13G0052500, Spipo0G0117600, Spipo12G0002400, Spipo7G0031200, Spipo12G0055900, Spipo5G0053500, Spipo0G0012100, Spipo0G0047300, Spipo6G0021700, Spipo12G0032800, Spipo12G0033200, Spipo19G0032600, Spipo5G0001900, Spipo18G0025900, Spipo18G0014000, Spipo1G0064600, Spipo24G0023200, Spipo4G0089100, Spipo5G0055200,
Spipo3G0097000, Spipo8G0024700, Spipo22G0006100, Spipo22G0018200, Spipo27G0001200, Spipo16G0036900, Spipo11G0051500, Spipo1G0017300, Spipo0G0029100, Spipo4G0009300, Spipo2G0027000, Spipo9G0022500, Spipo10G0021200, Spipo4G0064600, Spipo8G0012100, Spipo19G0005800, Spipo2G0037200, Spipo0G0176700, Spipo18G0018200, Spipo29G0017300, Spipo11G0023900, Spipo0G0075500, Spipo4G0071500, Spipo7G0007900, Spipo4G0072700,
Spipo21G0007400, Spipo6G0005800, Spipo22G0033100, Spipo12G0032200, Spipo5G0062900, Spipo4G0025000, Spipo4G0062200, Spipo0G0129100, Spipo28G0024600, Spipo15G0006300, Spipo7G0009100, Spipo10G0039100, Spipo16G0015100, Spipo1G0012600, Spipo1G0038700, Spipo3G0113200, Spipo17G0025000, Spipo23G0041700, Spipo29G0013200, Spipo19G0027000, Spipo21G0008800, Spipo2G0016600, Spipo15G0032900, Spipo3G0001000, Spipo2G0028300,
Spipo21G0006600, Spipo20G0005600, Spipo2G0031400, Spipo11G0031100, Spipo13G0016100, Spipo9G0017800, Spipo1G0037000, Spipo8G0009800, Spipo18G0009700, Spipo30G0015600, Spipo19G0028200, Spipo12G0034100, Spipo18G0004300, Spipo4G0047700, Spipo3G0084000, Spipo10G0028400, Spipo9G0068400, Spipo0G0091900, Spipo10G0021500, Spipo13G0039300, Spipo7G0065000, Spipo0G0153200, Spipo4G0045800, Spipo1G0013100, Spipo1G0026900,
Spipo1G0119900, Spipo1G0059900, Spipo7G0039100, Spipo0G0043200, Spipo6G0072000, Spipo4G0061200, Spipo4G0098600, Spipo15G0041100, Spipo15G0011500, Spipo0G0061200, Spipo29G0023800, Spipo1G0094200, Spipo9G0064700, Spipo2G0092200, Spipo13G0012900, Spipo25G0009300, Spipo12G0011400, Spipo22G0013100, Spipo15G0021400, Spipo1G0060800, Spipo29G0006500, Spipo0G0176600, Spipo0G0030500, Spipo8G0070600, Spipo7G0017500,
Spipo1G0012500, Spipo1G0069900, Spipo4G0071400, Spipo0G0151600, Spipo19G0002400, Spipo28G0011900, Spipo3G0094900, Spipo5G0034400, Spipo25G0003300, Spipo0G0123200, Spipo3G0062500, Spipo20G0032300, Spipo15G0002900, Spipo1G0068400, Spipo3G0048900, Spipo15G0041500, Spipo6G0014500, Spipo9G0066200, Spipo16G0014600, Spipo13G0014900, Spipo6G0046700, Spipo28G0006200, Spipo0G0113000, Spipo12G0052000, Spipo4G0075600,
Spipo10G0026100, Spipo10G0037300, Spipo11G0038600, Spipo25G0013800, Spipo4G0050100, Spipo8G0070500, Spipo1G0055000, Spipo12G0056900, Spipo8G0053300, Spipo17G0002900, Spipo6G0075300, Spipo26G0011400, Spipo14G0022000, Spipo25G0016400, Spipo22G0009400, Spipo21G0010000, Spipo15G0047600, Spipo21G0009500, Spipo3G0069600, Spipo2G0015100, Spipo16G0002500, Spipo5G0035700, Spipo13G0017600, Spipo4G0070300, Spipo5G0022500,
Spipo0G0123500, Spipo13G0012000, Spipo21G0042000, Spipo15G0011700, Spipo7G0030500, Spipo2G0028500, Spipo1G0024300, Spipo0G0026600, Spipo3G0070600, Spipo29G0006300, Spipo4G0022700, Spipo14G0008400, Spipo2G0067600, Spipo1G0043000, Spipo7G0065100, Spipo12G0005000, Spipo1G0069700, Spipo14G0038400, Spipo12G0017800, Spipo10G0022300, Spipo0G0163200, Spipo9G0052500, Spipo6G0042800, Spipo4G0031800, Spipo4G0076000,
Spipo2G0061800, Spipo0G0096300, Spipo4G0115800, Spipo20G0019700, Spipo2G0111100, Spipo8G0022200, Spipo22G0034900, Spipo2G0038400, Spipo3G0019200, Spipo6G0011400, Spipo0G0099800, Spipo9G0040800, Spipo14G0043800, Spipo0G0117000, Spipo13G0023900, Spipo0G0103100, Spipo14G0043200, Spipo25G0000100, Spipo14G0003600, Spipo0G0120500, Spipo1G0107700, Spipo7G0001500, Spipo18G0026900, Spipo5G0000300, Spipo6G0023300,
Spipo6G0023800, Spipo0G0130800, Spipo15G0029100, Spipo3G0051900, Spipo32G0003400, Spipo1G0056800, Spipo2G0112300, Spipo0G0114300, Spipo9G0028000, Spipo4G0032400, Spipo20G0022700, Spipo15G0033800, Spipo10G0021000, Spipo1G0024400, Spipo6G0054100, Spipo6G0034000, Spipo24G0017400, Spipo26G0002700, Spipo29G0024200, Spipo12G0038700, Spipo16G0009800, Spipo12G0020600, Spipo28G0010300, Spipo7G0013700
